One subsystem of AGORA2 Clostridium polynesiense MS1, a genome-scale metabolic model of Clostridium polynesiense MS1, version 2.01: 131 reactions and 105 genes.

1. Demand for ATP, Cytosolic
   ATP + Water => ADP + proton + hydrogenphosphate  (cytosol)
   MetaNetX MNXR892

2. DNA replication
   => DNA replication  (cytosol)
   Genes: unknown gene and TA89_RS08215 and (TA89_RS08970 or TA89_RS00080) and TA89_RS15930 and TA89_RS04290 and unknown gene and TA89_RS06250 and unknown genes and TA89_RS12560 and (TA89_RS15060 or TA89_RS10605 or TA89_RS10620) and TA89_RS00355 and TA89_RS05675 and unknown gene and TA89_RS15955 and (TA89_RS15820 or TA89_RS10805 or TA89_RS06850) and TA89_RS06245 and TA89_RS17270 and TA89_RS15925 and TA89_RS15950 and TA89_RS08220 and TA89_RS05890 and TA89_RS05820

3. Protein biosynthesis
   => Protein biosynthesis  (cytosol)
   Genes: TA89_RS00800 and TA89_RS00710 and TA89_RS00635 and TA89_RS16900 and TA89_RS00700 and unknown gene and TA89_RS06730 and TA89_RS15795 and TA89_RS15825 and TA89_RS08895 and TA89_RS00565 and TA89_RS00695 and TA89_RS12425 and TA89_RS00805 and TA89_RS00625 and TA89_RS08195 and TA89_RS11600 and TA89_RS05860 and TA89_RS00760 and TA89_RS07005 and TA89_RS00750 and TA89_RS15815 and TA89_RS00600 and TA89_RS00755 and TA89_RS08200 and TA89_RS00665 and TA89_RS04805 and TA89_RS17870 and TA89_RS00680 and TA89_RS00655 and TA89_RS06735 and unknown gene and TA89_RS05840 and TA89_RS00675 and unknown genes and TA89_RS00705 and TA89_RS02625 and TA89_RS00650 and TA89_RS06710 and TA89_RS13555 and TA89_RS12715 and TA89_RS00670 and (TA89_RS00520 or TA89_RS00765) and TA89_RS12490 and TA89_RS05730 and TA89_RS00720 and TA89_RS06000 and TA89_RS05790 and TA89_RS15920 and TA89_RS00570 and TA89_RS00595 and TA89_RS06705 and TA89_RS05905 and TA89_RS00630 and unknown gene and TA89_RS00515 and TA89_RS00935 and TA89_RS03080 and (TA89_RS01300 or TA89_RS14090) and unknown gene and TA89_RS01385 and (TA89_RS05280 or TA89_RS10665) and TA89_RS04890 and unknown gene and TA89_RS00640 and TA89_RS00620 and TA89_RS01250 and TA89_RS07025 and TA89_RS00715 and TA89_RS00645 and TA89_RS00685 and TA89_RS00690 and TA89_RS00575 and TA89_RS00660 and TA89_RS03090 and TA89_RS00775

4. RNA transcription
   => RNA transcription  (cytosol)
   Genes: TA89_RS05960 and TA89_RS00770 and unknown gene and TA89_RS00580 and TA89_RS04970 and TA89_RS05805 and TA89_RS15915 and unknown gene and TA89_RS00585 and TA89_RS16965 and unknown gene and TA89_RS05855 and unknown gene

Boundary reactions, cytosol, leaves the system: 2-(Hydroxymethyl)phenol; 4-Hydroxy-benzyl alcohol; 5-deoxyribose; Hydroquinone; Ubiquinol-8; teichuronic acid (GlcA + GalNac, 45 repeating unit).

Boundary reactions, extracellular space, both ways: 1,2-Diacyl-sn-glycerol (dioctadecanoyl, n-C18:0); meso-2,6-Diaminoheptanedioate; L-arabinitol; N-acetyl-D-glucosamine; Adenosylcobalamin; L-alanine; L-alanyl-L-aspartate; L-alanyl-L-glutamine; L-alanyl-L-glutamate; L-alanylglycine; L-alanyl-L-histidine; L-alanyl-L-leucine; L-alanyl-L-threonine; L-arabinose; Arbutin; L-arginine; Arsenobetaine; Biotin; benzoate; Benzamide; calcium(2+); Cob(I)alamin; Cob(II)alamin; Cadmium; cellobiose; L-cysteinylglycine; Citrate; Chloride; Carbon dioxide; Co2+; chromate; Cu2+; 2-deoxy-D-ribose; Fe2+; Fe3+; Ferrichrome; Folate; Formate; D-Fructose; D-Galactose; galactitol; D-Glucosamine; D-glucose; L-glutamate; Glycine; Glycyl-L-asparagine; Glycyl-L-aspartate; glycine betaine; Glycerol; Glycerol 3-phosphate; Gly-Cys; Glycyl-L-glutamine; Glycyl-L-glutamate; Glycylleucine; Glycyl-L-methionine; Glycylphenylalanine; Glycylproline; Glycyl-L-tyrosine; proton; Water; Hg2+; L-histidine; Hypoxanthine; L-isoleucine; Indole; potassium; L-leucine; L-lysine; Maltose; Maltohexaose; maltotriose; D-Mannose; D-Methionine; L-methionine; L-methionyl-L-alanine; L-methionine-R-sulfoxide; L-Methionine Sulfoxide; magnesium; Mn2+; D-Mannitol; Menaquinone 7; Sodium; Nicotinate; Ammonium; Nitrite; O2; Ornithine; Lead; L-phenylalanine; Protoheme; hydrogenphosphate; (R)-Pantothenate; Diphosphate; L-proline; Putrescine; Ubiquinone-8; D-ribose; Riboflavin; Salicin; D-glucitol; L-serine; Siroheme; sulfate; Spermidine; Succinate; Sucrose; D-tagatose; Thiamin; L-threonine; Trehalose; L-tryptophan; D-Turanose; L-tyrosine; uracil; L-valine; Xanthine; aldehydo-D-xylose; xylitol; Zinc.

Boundary reactions, cytosol, both ways: Produced biomass; Peptidoglycan polymer (n-1 subunits).

Subsystem: Exchange/demand reaction